A KEGG organism pathway
Organism: Thiomonas arsenitoxydans (Prokaryotes > Bacteria > Betaproteobacteria > Thiomonas)
Projected from a reference pathway through KEGG orthologs, so not all of it need apply to this organism.

[Genes]
  htpG (THI_1273): Chaperone protein htpG (Heat shock protein htpG) (High temperature protein G) (Heat shock protein C62.5) [K04079]
  THI_tRNA24: tRNA-Met [K14230]
  THI_tRNA40: tRNA-Met [K14230]
  THI_tRNA43: tRNA-Met [K14230]
  dnaK (THI_2212): Chaperone protein dnaK (Heat shock protein 70) (Heat shock 70 kDa protein) (HSP70) [K04043]
  groL (THI_0833): 60 kDa chaperonin (Protein Cpn60) (groEL protein) [K04077; EC 5.6.1.7]
  THI_0886: Putative cation transport protein ChaC-related [K07232; EC 4.3.2.7]

This pathway is Integrated stress response (ISR) signaling pathway - Thiomonas arsenitoxydans.
KEGG pathway thi04156
Class: Cellular Processes > Cell growth and death
